(S)-3-hydroxy-3-methylglutaryl-CoA degradation in Oryza punctata

Class: Metabolic intermediate metabolism. Proteins placed by automatic annotation (unreviewed entries).

Sub-pathway: acetoacetate from (S)-3-hydroxy-3-methylglutaryl-CoA
Step 1 of 1: hydroxymethylglutaryl-CoA lyase (EC 4.1.3.4). Genes: OPUNC01G10550 (A0A0E0JGV3), OPUNC11G02100 (A0A0E0MC72), OPUNC12G02020 (A0A0E0MJC6)
  (3S)-3-hydroxy-3-methylglutaryl-CoA = acetoacetate + acetyl-CoA [RHEA:24404]
